A KEGG organism pathway
Organism: Luminiphilus sp. nBUS_16 (Prokaryotes > Bacteria > other Gammaproteobacteria > Cellvibrionales)
Projected from a reference pathway through KEGG orthologs, so not all of it need apply to this organism.
Only part of this genome's gene assignments is listed here.

[Genes]
* secG (ACMAY6_12655): preprotein translocase subunit SecG [K03075]

The pathway described above: Quorum sensing - Luminiphilus sp. nBUS_16
KEGG pathway lun02024
Class: Cellular Processes > Cellular community - prokaryotes
